(R)-pantothenate biosynthesis in Kribbella sindirgiensis

Class: Cofactor biosynthesis. Proteins placed by automatic annotation (unreviewed entries).

Sub-pathway: (R)-pantoate from 3-methyl-2-oxobutanoate
Step 1 of 2: 3-methyl-2-oxobutanoate hydroxymethyltransferase (EC 2.1.2.11). Genes: panB (E0H50_16990, A0A4R0IYC4)
  (6R)-5,10-methylene-5,6,7,8-tetrahydrofolate + 3-methyl-2-oxobutanoate + H2O = 2-dehydropantoate + (6S)-5,6,7,8-tetrahydrofolate [RHEA:11824]
Step 2 of 2: 2-dehydropantoate 2-reductase (EC 1.1.1.169). Genes: E0H50_28630 (A0A4R0IAC3), E0H50_28285 (A0A4R0IC55)
  (R)-pantoate + NADP(+) = 2-dehydropantoate + NADPH + H(+) [RHEA:16233]

Sub-pathway: beta-alanine from L-aspartate
Step 1 of 1: aspartate 1-decarboxylase (EC 4.1.1.11). Genes: panD (E0H50_37100, A0A4R0I2K1)
  L-aspartate + H(+) = beta-alanine + CO2 [RHEA:19497]

Sub-pathway: (R)-pantothenate from (R)-pantoate and beta-alanine
Step 1 of 1: pantoate--beta-alanine ligase (AMP-forming) (EC 6.3.2.1). Genes: panC (E0H50_11760, A0A4R0IVI0)
  (R)-pantoate + beta-alanine + ATP = (R)-pantothenate + AMP + diphosphate + H(+) [RHEA:10912]
